L-lysine biosynthesis via DAP pathway in Caldicellulosiruptor kronotskyensis 2002

Class: Amino-acid biosynthesis. Proteins placed by automatic annotation (unreviewed entries).

Sub-pathway: (S)-tetrahydrodipicolinate from L-aspartate
Step 1 of 4: aspartate kinase (EC 2.7.2.4). Genes: Calkro_0731 (E4SEY5)
  L-aspartate + ATP = 4-phospho-L-aspartate + ADP [RHEA:23776]
Step 2 of 4: aspartate-semialdehyde dehydrogenase (EC 1.2.1.11). Genes: asd (Calkro_1562, E4SF90)
  L-aspartate 4-semialdehyde + phosphate + NADP(+) = 4-phospho-L-aspartate + NADPH + H(+) [RHEA:24284]
Step 3 of 4: 4-hydroxy-tetrahydrodipicolinate synthase (EC 4.3.3.7). Genes: dapA (Calkro_1563, E4SF91)
  L-aspartate 4-semialdehyde + pyruvate = (2S,4S)-4-hydroxy-2,3,4,5-tetrahydrodipicolinate + H2O + H(+) [RHEA:34171]
Step 4 of 4: 4-hydroxy-tetrahydrodipicolinate reductase (EC 1.17.1.8). Genes: dapB (Calkro_1564, E4SF92)
  (S)-2,3,4,5-tetrahydrodipicolinate + NADP(+) + H2O = (2S,4S)-4-hydroxy-2,3,4,5-tetrahydrodipicolinate + NADPH + H(+) [RHEA:35331]
  (S)-2,3,4,5-tetrahydrodipicolinate + NAD(+) + H2O = (2S,4S)-4-hydroxy-2,3,4,5-tetrahydrodipicolinate + NADH + H(+) [RHEA:35323]

Sub-pathway: DL-2,6-diaminopimelate from LL-2,6-diaminopimelate
Step 1 of 1: diaminopimelate epimerase (EC 5.1.1.7). Genes: dapF (Calkro_0517, E4SED0)
  (2S,6S)-2,6-diaminopimelate = meso-2,6-diaminopimelate [RHEA:15393]

Sub-pathway: L-lysine from DL-2,6-diaminopimelate
Step 1 of 1: diaminopimelate decarboxylase (EC 4.1.1.20). Genes: lysA (Calkro_1863, E4SG34)
  meso-2,6-diaminopimelate + H(+) = L-lysine + CO2 [RHEA:15101]
